One subsystem of Aliivibrio_sp__A26_bc70__testmultiplegenomes_RAST_fbamodel_SEED_model (TheMEMOLab/SalmonMicrobialGenomeAtlas_SMGA), a genome-scale metabolic model of Aliivibrio sp.: 4 reactions and 3 genes.
The model file names no subsystems; reactions are grouped by the subsystem or pathway that their identifiers have in BiGG, VMH, KEGG or MetaCyc, so a group may be only a fragment of its pathway.

1. Butanoyl-CoA:(acceptor) 2,3-oxidoreductase, EC 1.3.1.44, 1.3.8.1
   NADH + H+ + Crotonyl-CoA → NAD + Butyryl-CoA  (cytosol_0)
   Genes: Aliivibrio_sp._A26_bc70__testmultiplegenomes.RAST.CDS.1968

2. L lysine carboxy lyase cadaverine forming, EC 4.1.1.18
   L-Lysine + H+ → CO2 + Cadaverine  (cytosol_0)
   Genes: Aliivibrio_sp._A26_bc70__testmultiplegenomes.RAST.CDS.661

3. 6-Amino-2-oxohexanoate cyclation
   2-Oxo-6-aminocaproate → H2O + H+ + delta1-Piperideine-2-carboxylate  (cytosol_0)
   Genes: unknown gene

4. L-Lysine 2,3-aminomutase, EC 5.4.3.2
   L-Lysine ⇌ L-beta-Lysine  (cytosol_0)
   Genes: Aliivibrio_sp._A26_bc70__testmultiplegenomes.RAST.CDS.347

Subsystem: Lysine degradation